suberin biosynthesis

Organism: Sorghum bicolor
Source: SorghumCyc 1.0.1 (computationally predicted pathway/genome database)

Reactions in order:
1. L-phenylalanine => ammonia + trans-cinnamate (EC 4.3.1.5; PHENYLALANINE-AMMONIA-LYASE-RXN)
   enzyme: phenylalanine ammonia-lyase, putative, encoded by Sb01g014020.1 (SB01G014020.1), Sb06g022740.1 (SB06G022740.1), Sb06g022750.1 (SB06G022750.1), Sb04g026510.1 (SB04G026510.1), Sb04g026520.1 (SB04G026520.1), Sb04g026530.1 (SB04G026530.1), Sb04g026540.1 (SB04G026540.1), Sb04g026550.1 (SB04G026550.1), Sb04g026560.1 (SB04G026560.1)
2. trans-cinnamate + O2 + NADPH => H2O + NADP+ + 4-coumarate (EC 1.14.13.11; TRANS-CINNAMATE-4-MONOOXYGENASE-RXN)
   enzyme: trans-cinnamate 4-monooxygenase, putative, encoded by Sb04g017460.1 (SB04G017460.1), Sb03g038160.1 (SB03G038160.1), Sb02g010910.1 (SB02G010910.1)
3. 4-coumarate + NADPH + O2 => H2O + caffeate + NADP+ (EC 1.14.14.96; RXN-1103)
   no enzyme is linked to this step in the database
4. caffeate + coenzyme A + ATP => caffeoyl-CoA + AMP + diphosphate (EC 6.2.1.12; RXN-1126)
   enzyme: 4-coumarate--CoA ligase 1, putative, encoded by Sb03g035250.1 (SB03G035250.1), Sb03g035250.2 (SB03G035250.2), Sb03g042910.1 (SB03G042910.1), Sb02g001045.1 (SB02G001045.1), Sb02g001050.1 (SB02G001050.1), Sb02g020270.1 (SB02G020270.1), Sb01g046790.1 (SB01G046790.1), Sb01g046790.2 (SB01G046790.2), Sb01g047615.1 (SB01G047615.1), Sb01g016420.1 (SB01G016420.1), Sb01g016630.1 (SB01G016630.1), Sb01g048050.1 (SB01G048050.1), Sb01g048080.1 (SB01G048080.1), Sb01g048090.1 (SB01G048090.1), Sb01g048200.1 (SB01G048200.1), Sb10g009600.1 (SB10G009600.1), Sb10g009610.1 (SB10G009610.1), Sb10g010940.1 (SB10G010940.1), Sb10g012080.1 (SB10G012080.1), Sb01g048390.1 (SB01G048390.1), Sb10g026130.1 (SB10G026130.1), Sb01g027820.1 (SB01G027820.1), Sb07g007810.1 (SB07G007810.1), Sb07g022040.1 (SB07G022040.1), Sb06g016630.1 (SB06G016630.1), Sb06g032750.1 (SB06G032750.1), Sb06g033410.1 (SB06G033410.1), Sb04g001460.1 (SB04G001460.1), Sb04g005210.1 (SB04G005210.1), Sb01g037600.1 (SB01G037600.1), Sb01g037610.1 (SB01G037610.1), Sb04g031010.1 (SB04G031010.1), Sb03g000610.1 (SB03G000610.1)
5. caffeoyl-CoA + S-adenosyl-L-methionine => S-adenosyl-L-homocysteine + feruloyl-CoA (EC 2.1.1.104; CAFFEOYL-COA-O-METHYLTRANSFERASE-RXN)
   enzyme: caffeoyl-CoA O-methyltransferase, encoded by Sb10g004540.1 (SB10G004540.1), Sb07g028530.1 (SB07G028530.1), Sb07g028520.1 (SB07G028520.1), Sb07g028490.1 (SB07G028490.1), Sb07g028360.1 (SB07G028360.1), Sb07g003580.1 (SB07G003580.1), Sb02g027930.1 (SB02G027930.1)
6. caffeate + S-adenosyl-L-methionine => ferulate + S-adenosyl-L-homocysteine (EC 2.1.1.68; RXN-1104)
   no enzyme is linked to this step in the database
   follows step 3
7. ferulate + coenzyme A + ATP => feruloyl-CoA + AMP + diphosphate (EC 6.2.1.12; RXN-1105)
   enzyme: 4-coumarate--CoA ligase 1, putative, encoded by Sb03g035250.1 (SB03G035250.1), Sb03g035250.2 (SB03G035250.2), Sb03g042910.1 (SB03G042910.1), Sb02g001045.1 (SB02G001045.1), Sb02g001050.1 (SB02G001050.1), Sb02g020270.1 (SB02G020270.1), Sb01g046790.1 (SB01G046790.1), Sb01g046790.2 (SB01G046790.2), Sb01g047615.1 (SB01G047615.1), Sb01g016420.1 (SB01G016420.1), Sb01g016630.1 (SB01G016630.1), Sb01g048050.1 (SB01G048050.1), Sb01g048080.1 (SB01G048080.1), Sb01g048090.1 (SB01G048090.1), Sb01g048200.1 (SB01G048200.1), Sb10g009600.1 (SB10G009600.1), Sb10g009610.1 (SB10G009610.1), Sb10g010940.1 (SB10G010940.1), Sb10g012080.1 (SB10G012080.1), Sb01g048390.1 (SB01G048390.1), Sb10g026130.1 (SB10G026130.1), Sb01g027820.1 (SB01G027820.1), Sb07g007810.1 (SB07G007810.1), Sb07g022040.1 (SB07G022040.1), Sb06g016630.1 (SB06G016630.1), Sb06g032750.1 (SB06G032750.1), Sb06g033410.1 (SB06G033410.1), Sb04g001460.1 (SB04G001460.1), Sb04g005210.1 (SB04G005210.1), Sb01g037600.1 (SB01G037600.1), Sb01g037610.1 (SB01G037610.1), Sb04g031010.1 (SB04G031010.1), Sb03g000610.1 (SB03G000610.1)
8. feruloyl-CoA + tyramine => N-feruloyltyramine + coenzyme A (EC 2.3.1.110; TYRAMINE-N-FERULOYLTRANSFERASE-RXN)
   no enzyme is linked to this step in the database
   follows step 5
9. oleate + 2 NADPH + O2 => 18-hydroxyoleate + 2 NADP+ + H2O (EC 1.14.13.-; RXN-1063)
   no enzyme is linked to this step in the database
10. 18-hydroxyoleate + NADP+ => 18-oxooleate + NADPH (EC 1.1.1.-; RXN-2121)
   no enzyme is linked to this step in the database
11. 18-oxooleate + NADP+ + H2O => octadec-9-ene-1,18-dioic-acid + NADPH (EC 1.1.1.-; RXN-2122)
   no enzyme is linked to this step in the database

Genes (52): Sb01g014020.1, Sb06g022740.1, Sb06g022750.1, Sb04g026510.1, Sb04g026520.1, Sb04g026530.1, Sb04g026540.1, Sb04g026550.1, Sb04g026560.1, Sb04g017460.1, Sb03g038160.1, Sb02g010910.1, Sb03g035250.1, Sb03g035250.2, Sb03g042910.1, Sb02g001045.1, Sb02g001050.1, Sb02g020270.1, Sb01g046790.1, Sb01g046790.2, Sb01g047615.1, Sb01g016420.1, Sb01g016630.1, Sb01g048050.1, Sb01g048080.1, Sb01g048090.1, Sb01g048200.1, Sb10g009600.1, Sb10g009610.1, Sb10g010940.1, Sb10g012080.1, Sb01g048390.1, Sb10g026130.1, Sb01g027820.1, Sb07g007810.1, Sb07g022040.1, Sb06g016630.1, Sb06g032750.1, Sb06g033410.1, Sb04g001460.1, Sb04g005210.1, Sb01g037600.1, Sb01g037610.1, Sb04g031010.1, Sb03g000610.1, Sb10g004540.1, Sb07g028530.1, Sb07g028520.1, Sb07g028490.1, Sb07g028360.1, Sb07g003580.1, Sb02g027930.1

Identifier: PWY-1121
Pathway class: Plant cell structures
Linked pathways: oleate -> superpathway of fatty acid biosynthesis II (plant)
Expected taxonomic range: Tracheophyta
Evidence: computational
